L-histidine biosynthesis in Pseudomonas endophytica

Class: Amino-acid biosynthesis. Proteins placed by automatic annotation (unreviewed entries).

Sub-pathway: L-histidine from 5-phospho-alpha-D-ribose 1-diphosphate
Step 1 of 9: ATP phosphoribosyltransferase (EC 2.4.2.17). Genes: hisG (AQS70_02600, A0A0Q0T1Q1)
  1-(5-phospho-beta-D-ribosyl)-ATP + diphosphate = 5-phospho-alpha-D-ribose 1-diphosphate + ATP [RHEA:18473]
Step 2 of 9: phosphoribosyl-ATP diphosphatase (EC 3.6.1.31). Genes: hisE (AQS70_21625, A0A0Q0XV83)
  1-(5-phospho-beta-D-ribosyl)-ATP + H2O = 1-(5-phospho-beta-D-ribosyl)-5'-AMP + diphosphate + H(+) [RHEA:22828]
Step 3 of 9: phosphoribosyl-AMP cyclohydrolase (EC 3.5.4.19); phosphoribosyl-ATP diphosphatase (EC 3.6.1.31). Genes: hisI (AQS70_21620, A0A0Q0T319)
  1-(5-phospho-beta-D-ribosyl)-5'-AMP + H2O = 1-(5-phospho-beta-D-ribosyl)-5-[(5-phospho-beta-D-ribosylamino)methylideneamino]imidazole-4-carboxamide [RHEA:20049]
  1-(5-phospho-beta-D-ribosyl)-ATP + H2O = 1-(5-phospho-beta-D-ribosyl)-5'-AMP + diphosphate + H(+) [RHEA:22828]
Step 4 of 9: 1-(5-phosphoribosyl)-5-[(5-phosphoribosylamino)methylideneamino]imidazole-4-carboxamide isomerase (EC 5.3.1.16). Genes: hisA (AQS70_19390, A0A0Q0T570)
  1-(5-phospho-beta-D-ribosyl)-5-[(5-phospho-beta-D-ribosylamino)methylideneamino]imidazole-4-carboxamide = 5-[(5-phospho-1-deoxy-D-ribulos-1-ylimino)methylamino]-1-(5-phospho-beta-D-ribosyl)imidazole-4-carboxamide [RHEA:15469]
Step 5 of 9: imidazole glycerol-phosphate synthase (EC 4.3.2.10). Genes: hisF (AQS70_19385, A0A0Q0SSF7)
  5-[(5-phospho-1-deoxy-D-ribulos-1-ylimino)methylamino]-1-(5-phospho-beta-D-ribosyl)imidazole-4-carboxamide + L-glutamine = D-erythro-1-(imidazol-4-yl)glycerol 3-phosphate + 5-amino-1-(5-phospho-beta-D-ribosyl)imidazole-4-carboxamide + L-glutamate + H(+) [RHEA:24793]
Step 5 of 9: imidazole glycerol-phosphate synthase (EC 4.3.2.10); glutaminase (EC 3.5.1.2). Genes: hisH (AQS70_19400, A0A0Q0XWU5)
  5-[(5-phospho-1-deoxy-D-ribulos-1-ylimino)methylamino]-1-(5-phospho-beta-D-ribosyl)imidazole-4-carboxamide + L-glutamine = D-erythro-1-(imidazol-4-yl)glycerol 3-phosphate + 5-amino-1-(5-phospho-beta-D-ribosyl)imidazole-4-carboxamide + L-glutamate + H(+) [RHEA:24793]
  L-glutamine + H2O = L-glutamate + NH4(+) [RHEA:15889]
Step 6 of 9: imidazoleglycerol-phosphate dehydratase (EC 4.2.1.19). Genes: hisB (AQS70_19405, A0A0Q1CJW4)
  D-erythro-1-(imidazol-4-yl)glycerol 3-phosphate = 3-(imidazol-4-yl)-2-oxopropyl phosphate + H2O [RHEA:11040]
Step 7 of 9: histidinol-phosphate transaminase (EC 2.6.1.9). Genes: hisC (AQS70_02610, A0A0N8VSE4), hisC (AQS70_05470, A0A0Q0YZR9)
  L-histidinol phosphate + 2-oxoglutarate = 3-(imidazol-4-yl)-2-oxopropyl phosphate + L-glutamate [RHEA:23744]
Step 8 of 9: histidinol-phosphatase (EC 3.1.3.15). Genes: AQS70_09665 (A0A0Q0T2V7)
  L-histidinol phosphate + H2O = L-histidinol + phosphate [RHEA:14465]
Step 9 of 9: histidinol dehydrogenase (EC 1.1.1.23). Genes: hisD (AQS70_02605, A0A0Q0YV52)
  L-histidinol + 2 NAD(+) + H2O = L-histidine + 2 NADH + 3 H(+) [RHEA:20641]

Not placed at a step:
Other members. Genes: hisZ (AQS70_08005, A0A0Q0T2T2)
